Valine, leucine and isoleucine degradation in Campylobacter lanienae NCTC 13004
Subsystem of 1031753.3 (emmamglass/ProbioticsAndWomensHealth), a genome-scale metabolic model of Campylobacter lanienae NCTC 13004. It holds 8 reactions and 4 genes.
The model file names no subsystems; reactions are grouped by the subsystem or pathway that their identifiers have in BiGG, VMH, KEGG or MetaCyc, so a group may be only a fragment of its pathway.
Identifiers like chri:DK842_16040 are KEGG genes, often of other species, which seem to stand in for this genome's matching genes.

1. Isovaleryl-Coa Dehydrogenase (rxn27956_c), EC 1.3.8.4, 1.3.99.10, 1.3.99.3
   Isovaleryl-CoA + FAD <-> Dimethylacryloyl-CoA + FADH2  (cytosol)
   Genes: chri:DK842_16040

2. Valine Transaminase (rxn38055_c), EC 2.6.1.42, 2.6.1.6
   L-Valine + 2-Oxoglutarate <-> L-Glutamate + 3-Methyl-2-oxobutanoate  (cytosol)
   Genes: clx:CLAN_0195

3. Isoleucine Transaminase (rxn38053_c), EC 2.6.1.42
   L-Isoleucine + 2-Oxoglutarate <-> L-Glutamate + 3MOP  (cytosol)
   Genes: clx:CLAN_0195

4. BRANCHED-CHAINAMINOTRANSFERLEU-RXN (rxn38054_c), EC 2.6.1.42, 2.6.1.6, 2.6.1.67
   L-Leucine + 2-Oxoglutarate <-> L-Glutamate + 4MOP  (cytosol)
   Genes: clx:CLAN_0195

5. 3-methyl-2-oxobutanoate dehydrogenase, 4-Methyl-2-oxopentanoate transforming (rxn35554_c), EC 1.2.4.4
   4MOP + TPP + H+ <-> 3-Methyl-1-hydroxybutyl-TPP + CO2  (cytosol)
   Genes: stq:Spith_2022 or vbs:EGM51_15505

6. 3-methyl-2-oxobutanoate dehydrogenase, 3-Methyl-2-oxopentanoate transforming (rxn35553_c), EC 1.2.4.4
   TPP + H+ + 3MOP <-> 2-Methyl-1-hydroxybutyl-TPP + CO2  (cytosol)
   Genes: stq:Spith_2022 or vbs:EGM51_15505

7. 3-methyl-2-oxobutanoate dehydrogenase (rxn35549_c), EC 1.2.4.4
   TPP + H+ + 3-Methyl-2-oxobutanoate <-> CO2 + 2-Methyl-1-hydroxypropyl-TPP  (cytosol)
   Genes: stq:Spith_2022 or vbs:EGM51_15505

8. 3-methyl-2-oxobutanoate dehydrogenase, 2-Methyl-1-hydroxypropyl-ThPP transforming (rxn35551_c), EC 1.2.4.4
   2-Methyl-1-hydroxypropyl-TPP + Lipoamide <-> TPP + S-(2-Methylpropionyl)-dihydrolipoamide  (cytosol)
   Genes: stq:Spith_2022 or vbs:EGM51_15505